A KEGG organism pathway
Organism: Roseobacter ponti (Prokaryotes > Bacteria > Alphaproteobacteria > Roseobacter)
Derived from the reference map by orthology, which does not show that the pathway is active here.

Reaction sequence 1 (genes listed for only part of it)
1. Palmitoyl-CoA => trans-Hexadec-2-enoyl-CoA. Palmitoyl-CoA + FAD <=> trans-Hexadec-2-enoyl-CoA + FADH2 (R01279, EC 1.3.8.7). Catalysed by acyl-CoA dehydrogenase: G3256_00140, G3256_04705, G3256_13875, G3256_17975.
2. trans-Hexadec-2-enoyl-CoA <=> (S)-3-Hydroxyhexadecanoyl-CoA. (S)-3-Hydroxyhexadecanoyl-CoA <=> trans-Hexadec-2-enoyl-CoA + H2O (R04738, EC 4.2.1.17). Catalysed by 3-hydroxyacyl-CoA dehydrogenase / enoyl-CoA hydratase / 3-hydroxybutyryl-CoA epimerase: G3256_13895.
3. (S)-3-Hydroxyhexadecanoyl-CoA <=> 3-Oxopalmitoyl-CoA. (S)-3-Hydroxyhexadecanoyl-CoA + NAD+ <=> 3-Oxopalmitoyl-CoA + NADH + H+ (R04737, EC 1.1.1.35). Catalysed by 3-hydroxyacyl-CoA dehydrogenase / enoyl-CoA hydratase / 3-hydroxybutyryl-CoA epimerase: G3256_13895; 3-hydroxyacyl-CoA dehydrogenase: G3256_15910.
4. 3-Oxopalmitoyl-CoA <=> Tetradecanoyl-CoA + Acetyl-CoA. Reaction R03991. No gene is listed for this step.
5. Tetradecanoyl-CoA => trans-Tetradec-2-enoyl-CoA. Tetradecanoyl-CoA + FAD <=> trans-Tetradec-2-enoyl-CoA + FADH2 (R03990, EC 1.3.8.7). Catalysed by acyl-CoA dehydrogenase: G3256_00140, G3256_04705, G3256_13875, G3256_17975.
6. trans-Tetradec-2-enoyl-CoA <=> (S)-3-Hydroxytetradecanoyl-CoA. (S)-3-Hydroxytetradecanoyl-CoA <=> trans-Tetradec-2-enoyl-CoA + H2O (R04740, EC 4.2.1.17). Catalysed by 3-hydroxyacyl-CoA dehydrogenase / enoyl-CoA hydratase / 3-hydroxybutyryl-CoA epimerase: G3256_13895.
7. (S)-3-Hydroxytetradecanoyl-CoA <=> 3-Oxotetradecanoyl-CoA. (S)-3-Hydroxytetradecanoyl-CoA + NAD+ <=> 3-Oxotetradecanoyl-CoA + NADH (R04739, EC 1.1.1.35). Catalysed by 3-hydroxyacyl-CoA dehydrogenase / enoyl-CoA hydratase / 3-hydroxybutyryl-CoA epimerase: G3256_13895; 3-hydroxyacyl-CoA dehydrogenase: G3256_15910.
8. 3-Oxotetradecanoyl-CoA <=> Lauroyl-CoA + Acetyl-CoA. Reaction R03858. No gene is listed for this step.
9. Lauroyl-CoA => 2-trans-Dodecenoyl-CoA. Lauroyl-CoA + FAD <=> 2-trans-Dodecenoyl-CoA + FADH2 (R03857, EC 1.3.8.7). Catalysed by acyl-CoA dehydrogenase: G3256_00140, G3256_04705, G3256_13875, G3256_17975.
10. 2-trans-Dodecenoyl-CoA <=> (S)-3-Hydroxydodecanoyl-CoA. (S)-3-Hydroxydodecanoyl-CoA <=> 2-trans-Dodecenoyl-CoA + H2O (R04170, EC 4.2.1.17). Catalysed by 3-hydroxyacyl-CoA dehydrogenase / enoyl-CoA hydratase / 3-hydroxybutyryl-CoA epimerase: G3256_13895.
11. (S)-3-Hydroxydodecanoyl-CoA <=> 3-Oxododecanoyl-CoA. (S)-3-Hydroxydodecanoyl-CoA + NAD+ <=> 3-Oxododecanoyl-CoA + NADH + H+ (R04741, EC 1.1.1.35). Catalysed by 3-hydroxyacyl-CoA dehydrogenase / enoyl-CoA hydratase / 3-hydroxybutyryl-CoA epimerase: G3256_13895; 3-hydroxyacyl-CoA dehydrogenase: G3256_15910.
12. 3-Oxododecanoyl-CoA <=> Decanoyl-CoA + Acetyl-CoA. Reaction R04742. No gene is listed for this step.
13. Decanoyl-CoA => trans-Dec-2-enoyl-CoA. Decanoyl-CoA + FAD <=> trans-Dec-2-enoyl-CoA + FADH2 (R04754, EC 1.3.8.7). Catalysed by acyl-CoA dehydrogenase: G3256_00140, G3256_04705, G3256_13875, G3256_17975.
14. trans-Dec-2-enoyl-CoA <=> (S)-Hydroxydecanoyl-CoA. (S)-Hydroxydecanoyl-CoA <=> trans-Dec-2-enoyl-CoA + H2O (R04744, EC 4.2.1.17). Catalysed by 3-hydroxyacyl-CoA dehydrogenase / enoyl-CoA hydratase / 3-hydroxybutyryl-CoA epimerase: G3256_13895.
15. (S)-Hydroxydecanoyl-CoA <=> 3-Oxodecanoyl-CoA. (S)-Hydroxydecanoyl-CoA + NAD+ <=> 3-Oxodecanoyl-CoA + NADH + H+ (R04743, EC 1.1.1.35). Catalysed by 3-hydroxyacyl-CoA dehydrogenase: G3256_15910.
16. 3-Oxodecanoyl-CoA <=> Octanoyl-CoA + Acetyl-CoA. Reaction R03778. No gene is listed for this step.
17. Octanoyl-CoA => trans-Oct-2-enoyl-CoA. Octanoyl-CoA + FAD <=> trans-Oct-2-enoyl-CoA + FADH2 (R03777, EC 1.3.8.7). Catalysed by acyl-CoA dehydrogenase: G3256_00140, G3256_04705, G3256_13875, G3256_17975.
18. trans-Oct-2-enoyl-CoA <=> (S)-3-Hydroxyoctanoyl-CoA. (S)-3-Hydroxyoctanoyl-CoA <=> trans-Oct-2-enoyl-CoA + H2O (R04746, EC 4.2.1.17). Catalysed by 3-hydroxyacyl-CoA dehydrogenase / enoyl-CoA hydratase / 3-hydroxybutyryl-CoA epimerase: G3256_13895.
19. (S)-3-Hydroxyoctanoyl-CoA <=> 3-Oxooctanoyl-CoA. (S)-3-Hydroxyoctanoyl-CoA + NAD+ <=> 3-Oxooctanoyl-CoA + NADH + H+ (R04745, EC 1.1.1.35). Catalysed by 3-hydroxyacyl-CoA dehydrogenase / enoyl-CoA hydratase / 3-hydroxybutyryl-CoA epimerase: G3256_13895; 3-hydroxyacyl-CoA dehydrogenase: G3256_15910.
20. 3-Oxooctanoyl-CoA <=> Hexanoyl-CoA + Acetyl-CoA. Reaction R04747. No gene is listed for this step.
21. Hexanoyl-CoA => trans-Hex-2-enoyl-CoA. Hexanoyl-CoA + FAD <=> trans-Hex-2-enoyl-CoA + FADH2 (R04751, EC 1.3.8.7). Catalysed by acyl-CoA dehydrogenase: G3256_00140, G3256_04705, G3256_13875, G3256_17975.
22. trans-Hex-2-enoyl-CoA <=> (S)-Hydroxyhexanoyl-CoA. (S)-Hydroxyhexanoyl-CoA <=> trans-Hex-2-enoyl-CoA + H2O (R04749, EC 4.2.1.17). Catalysed by 3-hydroxyacyl-CoA dehydrogenase / enoyl-CoA hydratase / 3-hydroxybutyryl-CoA epimerase: G3256_13895.
23. (S)-Hydroxyhexanoyl-CoA <=> 3-Oxohexanoyl-CoA. (S)-Hydroxyhexanoyl-CoA + NAD+ <=> 3-Oxohexanoyl-CoA + NADH + H+ (R04748, EC 1.1.1.35). Catalysed by 3-hydroxyacyl-CoA dehydrogenase / enoyl-CoA hydratase / 3-hydroxybutyryl-CoA epimerase: G3256_13895; 3-hydroxyacyl-CoA dehydrogenase: G3256_15910.
24. 3-Oxohexanoyl-CoA <=> Butanoyl-CoA + Acetyl-CoA. Acetyl-CoA + Butanoyl-CoA <=> CoA + 3-Oxohexanoyl-CoA (R01177, EC 2.3.1.9). Catalysed by acetyl-CoA C-acetyltransferase: G3256_01345, G3256_13885, G3256_14365, G3256_18535.
25. Butanoyl-CoA => Crotonoyl-CoA. Butanoyl-CoA + FAD <=> FADH2 + Crotonoyl-CoA (R01175, EC 1.3.8.7). Catalysed by acyl-CoA dehydrogenase: G3256_00140, G3256_04705, G3256_13875, G3256_17975.
26. Crotonoyl-CoA <=> (S)-3-Hydroxybutanoyl-CoA. (S)-3-Hydroxybutanoyl-CoA <=> Crotonoyl-CoA + H2O (R03026, EC 4.2.1.17). Catalysed by 3-hydroxyacyl-CoA dehydrogenase / enoyl-CoA hydratase / 3-hydroxybutyryl-CoA epimerase: G3256_13895.
27. (S)-3-Hydroxybutanoyl-CoA <=> Acetoacetyl-CoA. (S)-3-Hydroxybutanoyl-CoA + NAD+ <=> Acetoacetyl-CoA + NADH + H+ (R01975, EC 1.1.1.35). Catalysed by 3-hydroxyacyl-CoA dehydrogenase / enoyl-CoA hydratase / 3-hydroxybutyryl-CoA epimerase: G3256_13895; 3-hydroxyacyl-CoA dehydrogenase: G3256_15910.
28. Acetoacetyl-CoA <=> Acetyl-CoA. 2 Acetyl-CoA <=> CoA + Acetoacetyl-CoA (R00238, EC 2.3.1.9). Catalysed by acetyl-CoA C-acetyltransferase: G3256_01345, G3256_13885, G3256_14365, G3256_18535.

Further reactions
Hexadecanoic acid <=> Palmitoyl-CoA. ATP + Hexadecanoic acid + CoA <=> AMP + Palmitoyl-CoA + Diphosphate (R01280, EC 6.2.1.3). Catalysed by long-chain-fatty-acid---CoA ligase: G3256_01795, G3256_11115.
(S)-3-Hydroxybutanoyl-CoA <=> (R)-3-Hydroxybutanoyl-CoA (R03276, EC 5.1.2.3). Catalysed by 3-hydroxyacyl-CoA dehydrogenase / enoyl-CoA hydratase / 3-hydroxybutyryl-CoA epimerase: G3256_13895.
Glutaryl-CoA => Crotonoyl-CoA. Glutaryl-CoA + FAD <=> FADH2 + Crotonoyl-CoA + CO2 (R02487, EC 1.3.8.6). Catalysed by glutaryl-CoA dehydrogenase: G3256_13805.
Primary alcohol <=> Aldehyde. Primary alcohol + NAD+ <=> Aldehyde + NADH + H+ (R00623, EC 1.1.1.1). Catalysed by S-(hydroxymethyl)glutathione dehydrogenase / alcohol dehydrogenase: G3256_03880, G3256_13725.
Aldehyde <=> Fatty acid. Aldehyde + NAD+ + H2O <=> Fatty acid + NADH + H+ (R00631, EC 1.2.1.3). Catalysed by aldehyde dehydrogenase (NAD+): G3256_01400, G3256_01540, G3256_17105.
Fatty acid => omega-Hydroxy fatty acid. Fatty acid + Oxygen + 2 Reduced rubredoxin + 2 H+ <=> omega-Hydroxy fatty acid + 2 Oxidized rubredoxin + H2O (R01347, EC 1.14.15.3). Catalysed by alkane 1-monooxygenase: G3256_01145, G3256_13110.
Oxidized rubredoxin => Reduced rubredoxin. 2 Reduced rubredoxin + NAD+ + H+ <=> 2 Oxidized rubredoxin + NADH (R02000, EC 1.18.1.3). Catalysed by 3-phenylpropionate/trans-cinnamate dioxygenase ferredoxin reductase component: G3256_17310.
Reduced rubredoxin + Alkane => Primary alcohol + Oxidized rubredoxin. Alkane + 2 Reduced rubredoxin + Oxygen + 2 H+ <=> 2 Oxidized rubredoxin + Primary alcohol + H2O (R02281, EC 1.14.15.3). Catalysed by alkane 1-monooxygenase: G3256_01145, G3256_13110.

This pathway is Fatty acid degradation - Roseobacter ponti.
KEGG pathway rpon00071
Class: Metabolism > Lipid metabolism

Modules complete in this genome
beta-Oxidation, acyl-CoA synthesis (M00086)
